phaeogem Aureococcus anophagefferens: TCA cycle IV (2-oxoglutarate decarboxylase)
Organism: Aureococcus anophagefferens
7 reactions and 21 genes.

1. (S)-Malate hydro-lyase (FUMHYDR-RXN)
   (S)-malate <-> fumarate + H2O  (cytosol)
   Genes: (EGB09440) or (EGB10343) or (EGB02113) or (EGB12613 and EGB12476)

2. RXN-14971
   an electron-transfer quinone + succinate <-> an electron-transfer quinol + fumarate  (cytosol)
   Genes: (EGB06597) or (EGB06691)

3. IDH (ambiguous) (ISOCITDEH-RXN)
   D-threo-isocitrate + NADP+ <-> 2-oxoglutarate + CO2 + NADPH  (cytosol)
   Genes: (EGB13052) or (EGB08957) or (EGB06215)

4. 2-Oxoglutarate carboxy-lyase (RXN-7774)
   2-oxoglutarate + H+ -> succinate semialdehyde + CO2  (cytosol)
   Genes: EGB09150

5. Succinate-semialdehyde:NADP+ oxidoreductase (SUCCSEMIALDDEHYDROG-RXN)
   succinate semialdehyde + NADP+ + H2O -> succinate + NADPH + 2 H+  (cytosol)
   Genes: (EGB02846 and EGB04962 and EGB03191) or (EGB08292) or (EGB03697)

6. (S)-malate:NAD+ oxidoreductase (MALATE-DEH-RXN)
   (S)-malate + NAD+ <-> oxaloacetate + NADH + H+  (cytosol)
   Genes: (EGB04807) or (EGB05271) or (EGB05079)

7. Citrate oxaloacetate-lyase ((pro-3S)-CH2COO- -> acetyl-CoA) (CITSYN-RXN)
   acetyl-CoA + H2O + oxaloacetate -> citrate + CoA + H+  (cytosol)
   Genes: (EGB10485) or (EGB07296)